MapMan bin: Amino acid metabolism > degradation > aromatic amino acid > aromatic-amino-acid aminotransferase
Species: Populus trichocarpa
Database: MapMan bin assignment (PLAZA 5.0)
Identifier: 4.2.8.1
Parent bin: Amino acid metabolism > degradation > aromatic amino acid

Genes assigned to this bin (1):
- LOC7490978 (aromatic aminotransferase ISS1)
